Galactose metabolism in Enterococcus faecalis PC1 1
Subsystem of AGORA2 Enterococcus faecalis PC1 1, a genome-scale metabolic model of Enterococcus faecalis PC1 1, version 2.01. It holds 10 reactions and 20 genes.

reaction | equation | compartment | EC | gene rule | PMID
DDPGALA: 2-dehydro-3-deoxy-6-phosphogalactonate aldolase | 2-Dehydro-3-deoxy-D-galactonate 6-phosphate ⇌ Glyceraldehyde 3-phosphate + Pyruvate | cytosol | 4.1.2.21 | CUI_RS11600 or WP_002354733.1 | -
TGBPA: Tagatose-bisphosphate aldolase | D-Tagatose 1,6-biphosphate ⇌ Dihydroxyacetone phosphate + Glyceraldehyde 3-phosphate | cytosol | 4.1.2.40 | CUI_RS09195 or CUI_RS10340 | -
GAL6PI: galactose-6-phosphate isomerase | 6-Phospho-D-galactose ⇌ D-Tagatose 6-phosphate | cytosol | 5.3.1.26 | CUI_RS04680 or CUI_RS04675 | -
KLGH: 3-Ketolactose galactohydrolase | 3-Ketolactose + H2O ⇌ 3-Keto-beta-D-galactose + beta D-glucose | cytosol | - | WP_002371930.1 or CUI_RS09185 or WP_002391238.1 | -
LACZ: b-galactosidase | H2O + Lactose → D-Galactose + D-glucose | cytosol | 3.2.1.23 | (WP_002391238.1 or WP_002371930.1 or CUI_RS09185) or (WP_002391238.1 or CUI_RS09185 or WP_002371930.1) | -
GALK: Galactokinase | ATP + D-Galactose → ADP + D-galactopyranose 1-phosphate + H+ | cytosol | 2.7.1.6 | CUI_RS11740 or WP_002386588.1 | -
GALT: Galactose-1-Phosphate Uridylyltransferase | D-galactopyranose 1-phosphate + H+ + UTP ⇌ Diphosphate + UDP-D-galactose(2-) | cytosol | 2.7.7.10, 2.7.7.64 | CUI_RS06430 or WP_025186864.1 or WP_002391591.1 or CUI_RS12630 | -
UDPG4E: UDPglucose 4-Epimerase | UDPglucose ⇌ UDP-D-galactose(2-) | cytosol | 5.1.3.2 | CUI_RS08470 or CUI_RS09870 or CUI_RS10095 | -
UGLT: UDPglucose-Hexose-1-Phosphate Uridylyltransferase | D-galactopyranose 1-phosphate + UDPglucose ⇌ D-Glucose 1-phosphate + UDP-D-galactose(2-) | cytosol | 2.7.7.12 | - | -
GALU: UTP-Glucose-1-Phosphate Uridylyltransferase | D-Glucose 1-phosphate + H+ + UTP ⇌ Diphosphate + UDPglucose | cytosol | 2.7.7.9 | WP_002360159.1 or CUI_RS05005 | -